A KEGG organism pathway
Organism: Candidatus Kinetoplastidibacterium blastocrithidiae (ex Strigomonas culicis) (Prokaryotes > Bacteria > Betaproteobacteria > Kinetoplastidibacterium)
The steps and any description are KEGG's general ones. This genome's genes are matched to them by orthology.

Reactions
* 2-Phosphoglycolate => Glycolate. 2-Phosphoglycolate + H2O <=> Glycolate + Orthophosphate (R01334, EC 3.1.3.18). Catalysed by phosphoglycolate phosphatase: CKBE_00208.
* Glyoxylate + L-Glutamate => 2-Oxoglutarate + Glycine. Glycine + 2-Oxoglutarate <=> Glyoxylate + L-Glutamate (R00372, EC 2.6.1.-). Catalysed by 2-aminoadipate transaminase: CKBE_00112.
* Glyoxylate => Glycine. L-Alanine + Glyoxylate <=> Pyruvate + Glycine (R00369, EC 2.6.1.-). Catalysed by 2-aminoadipate transaminase: CKBE_00112.
* Glycine => L-Serine. 5,10-Methylenetetrahydrofolate + Glycine + H2O <=> Tetrahydrofolate + L-Serine (R00945, EC 2.1.2.1). Catalysed by glycine hydroxymethyltransferase: glyA (CKBE_00020).
* Glycine => Ammonia. Glycine + Tetrahydrofolate + NAD+ <=> 5,10-Methylenetetrahydrofolate + Ammonia + CO2 + NADH + H+ (R01221, EC 1.4.1.27). Catalysed by dihydrolipoyl dehydrogenase: CKBE_00424, CKBE_00553.
* Acetate => Acetyl-CoA. ATP + Acetate + CoA <=> AMP + Diphosphate + Acetyl-CoA (R00235, EC 6.2.1.1). Catalysed by acetyl-CoA synthetase: CKBE_00562.

Name of this pathway: Glyoxylate and dicarboxylate metabolism - Candidatus Kinetoplastidibacterium blastocrithidiae (ex Strigomonas culicis)
KEGG pathway kbl00630
Class: Metabolism > Carbohydrate metabolism
